Regulon: LOC103846712 targets
Species: Brassica rapa
Database: PlantRegMap

Genes with the motif in their promoter (991):
LOC103827597, LOC103827639, LOC103827644, LOC103827645, LOC103827727, LOC103827767, LOC103827778, LOC103827909, LOC103827931, LOC103827980, LOC103828004, LOC103828131, LOC103828146, LOC103828194, LOC103828232, LOC103828318, LOC103828319, LOC103828380, LOC103828406, LOC103828420, LOC103828498, LOC103828629, LOC103828781, LOC103828829, LOC103828839,
LOC103828851, LOC103828968, LOC103828970, LOC103829002, LOC103829020, LOC103829102, LOC103829114, LOC103829331, LOC103829348, LOC103829360, LOC103829376, LOC103829516, LOC103829524, LOC103829557, LOC103829559, LOC103829595, LOC103829780, LOC103829834, LOC103829920, LOC103830033, LOC103830068, LOC103830077, LOC103830106, LOC103830157, LOC103830177,
LOC103830377, LOC103830378, LOC103830467, LOC103830491, LOC103830548, LOC103830560, LOC103830609, LOC103830618, LOC103830748, LOC103830755, LOC103830759, LOC103830807, LOC103830814, LOC103830825, LOC103830959, LOC103830991, LOC103831044, LOC103831166, LOC103831174, LOC103831222, LOC103831271, LOC103831327, LOC103831337, LOC103831342, LOC103831410,
LOC103831414, LOC103831655, LOC103831722, LOC103831791, LOC103831844, LOC103831851, LOC103831893, LOC103831896, LOC103831910, LOC103831917, LOC103831925, LOC103832015, LOC103832016, LOC103832088, LOC103832144, LOC103832189, LOC103832222, LOC103832267, LOC103832296, LOC103832380, LOC103832396, LOC103832430, LOC103832443, LOC103832584, LOC103832604,
LOC103832608, LOC103832652, LOC103832770, LOC103832890, LOC103833240, LOC103833268, LOC103833376, LOC103833380, LOC103833423, LOC103833425, LOC103833447, LOC103833461, LOC103833469, LOC103833501, LOC103833528, LOC103833529, LOC103833545, LOC103833564, LOC103833589, LOC103833671, LOC103833687, LOC103833688, LOC103833752, LOC103833770, LOC103833812,
LOC103833907, LOC103833985, LOC103834069, LOC103834074, LOC103834162, LOC103834182, LOC103834186, LOC103834255, LOC103834270, LOC103834586, LOC103834605, LOC103834614, LOC103834747, LOC103834837, LOC103834848, LOC103834938, LOC103834941, LOC103834954, LOC103835034, LOC103835234, LOC103835328, LOC103835417, LOC103835489, LOC103835522, LOC103835583,
LOC103835627, LOC103835647, LOC103835677, LOC103835702, LOC103835722, LOC103835725, LOC103835926, LOC103836042, LOC103836140, LOC103836199, LOC103836215, LOC103836218, LOC103836384, LOC103836455, LOC103836493, LOC103836495, LOC103836509, LOC103836550, LOC103836615, LOC103836638, LOC103836722, LOC103836739, LOC103836743, LOC103836765, LOC103836793,
LOC103836983, LOC103836985, LOC103836992, LOC103837048, LOC103837062, LOC103837079, LOC103837083, LOC103837167, LOC103837214, LOC103837283, LOC103837365, LOC103837367, LOC103837407, LOC103837423, LOC103837543, LOC103837614, LOC103837676, LOC103837742, LOC103837813, LOC103837832, LOC103837991, LOC103838001, LOC103838030, LOC103838187, LOC103838198,
LOC103838233, LOC103838260, LOC103838289, LOC103838300, LOC103838334, LOC103838342, LOC103838366, LOC103838375, LOC103838555, LOC103838575, LOC103838584, LOC103838671, LOC103838689, LOC103838819, LOC103838853, LOC103838910, LOC103839211, LOC103839224, LOC103839289, LOC103839358, LOC103839403, LOC103839444, LOC103839523, LOC103839591, LOC103839644,
LOC103839645, LOC103839661, LOC103839703, LOC103839717, LOC103839792, LOC103839835, LOC103839855, LOC103839946, LOC103839993, LOC103840040, LOC103840130, LOC103840138, LOC103840233, LOC103840251, LOC103840265, LOC103840284, LOC103840293, LOC103840294, LOC103840297, LOC103840299, LOC103840314, LOC103840375, LOC103840394, LOC103840407, LOC103840411,
LOC103840412, LOC103840414, LOC103840469, LOC103840514, LOC103840605, LOC103840643, LOC103840645, LOC103840684, LOC103840725, LOC103840736, LOC103840848, LOC103840868, LOC103840869, LOC103840968, LOC103841026, LOC103841034, LOC103841050, LOC103841129, LOC103841130, LOC103841145, LOC103841178, LOC103841265, LOC103841293, LOC103841294, LOC103841337,
LOC103841422, LOC103841521, LOC103841577, LOC103841668, LOC103841861, LOC103841917, LOC103842036, LOC103842050, LOC103842131, LOC103842135, LOC103842137, LOC103842149, LOC103842162, LOC103842172, LOC103842216, LOC103842252, LOC103842294, LOC103842319, LOC103842377, LOC103842429, LOC103842535, LOC103842540, LOC103842592, LOC103842721, LOC103842761,
LOC103842889, LOC103842890, LOC103842915, LOC103842919, LOC103842926, LOC103842966, LOC103843104, LOC103843146, LOC103843173, LOC103843214, LOC103843294, LOC103843408, LOC103843457, LOC103843477, LOC103843494, LOC103843559, LOC103843569, LOC103843629, LOC103843630, LOC103843673, LOC103843685, LOC103843748, LOC103843801, LOC103843842, LOC103844013,
LOC103844035, LOC103844070, LOC103844075, LOC103844079, LOC103844082, LOC103844210, LOC103844288, LOC103844317, LOC103844330, LOC103844351, LOC103844360, LOC103844490, LOC103844553, LOC103844566, LOC103844608, LOC103844650, LOC103844658, LOC103844752, LOC103844785, LOC103844880, LOC103845048, LOC103845178, LOC103845227, LOC103845233, LOC103845234,
LOC103845336, LOC103845363, LOC103845381, LOC103845508, LOC103845509, LOC103845617, LOC103845618, LOC103845690, LOC103845719, LOC103845787, LOC103845808, LOC103845819, LOC103845906, LOC103845968, LOC103846047, LOC103846063, LOC103846092, LOC103846175, LOC103846249, LOC103846271, LOC103846290, LOC103846340, LOC103846341, LOC103846459, LOC103846482,
LOC103846511, LOC103846576, LOC103846602, LOC103846614, LOC103846625, LOC103846628, LOC103846653, LOC103846768, LOC103846790, LOC103846797, LOC103846855, LOC103846866, LOC103846873, LOC103846886, LOC103846898, LOC103846905, LOC103846951, LOC103846982, LOC103846985, LOC103847075, LOC103847093, LOC103847094, LOC103847104, LOC103847133, LOC103847157,
LOC103847241, LOC103847261, LOC103847292, LOC103847334, LOC103847371, LOC103847416, LOC103847419, LOC103847423, LOC103847445, LOC103847554, LOC103847672, LOC103847790, LOC103847794, LOC103847864, LOC103848003, LOC103848020, LOC103848030, LOC103848299, LOC103848404, LOC103848411, LOC103848449, LOC103848521, LOC103848559, LOC103848562, LOC103848666,
LOC103848809, LOC103848822, LOC103848923, LOC103848948, LOC103848974, LOC103848980, LOC103849003, LOC103849012, LOC103849093, LOC103849106, LOC103849166, LOC103849263, LOC103849266, LOC103849323, LOC103849344, LOC103849365, LOC103849489, LOC103849564, LOC103849590, LOC103849638, LOC103849677, LOC103849716, LOC103849739, LOC103849795, LOC103849932,
LOC103849949, LOC103849978, LOC103850065, LOC103850167, LOC103850188, LOC103850190, LOC103850257, LOC103850273, LOC103850333, LOC103850347, LOC103850361, LOC103850412, LOC103850417, LOC103850457, LOC103850458, LOC103850464, LOC103850465, LOC103850490, LOC103850520, LOC103850543, LOC103850555, LOC103850565, LOC103850609, LOC103850625, LOC103850726,
LOC103850764, LOC103850769, LOC103850787, LOC103850837, LOC103850842, LOC103850959, LOC103850972, LOC103850987, LOC103851084, LOC103851125, LOC103851222, LOC103851264, LOC103851304, LOC103851337, LOC103851494, LOC103851502, LOC103851800, LOC103851867, LOC103851873, LOC103852238, LOC103852255, LOC103852260, LOC103852310, LOC103852413, LOC103852429,
LOC103852448, LOC103852483, LOC103852502, LOC103852569, LOC103852585, LOC103852610, LOC103852628, LOC103852728, LOC103852735, LOC103852758, LOC103852785, LOC103852814, LOC103852818, LOC103852822, LOC103852823, LOC103852904, LOC103852916, LOC103852981, LOC103852999, LOC103853053, LOC103853065, LOC103853069, LOC103853071, LOC103853087, LOC103853110,
LOC103853120, LOC103853122, LOC103853178, LOC103853199, LOC103853246, LOC103853259, LOC103853346, LOC103853375, LOC103853376, LOC103853474, LOC103853517, LOC103853557, LOC103853612, LOC103853653, LOC103853655, LOC103853748, LOC103853815, LOC103853946, LOC103853981, LOC103854051, LOC103854168, LOC103854193, LOC103854217, LOC103854262, LOC103854290,
LOC103854387, LOC103854443, LOC103854480, LOC103854488, LOC103854586, LOC103854591, LOC103854601, LOC103854664, LOC103854667, LOC103854737, LOC103854746, LOC103854768, LOC103854859, LOC103854897, LOC103854899, LOC103854965, LOC103854980, LOC103855002, LOC103855004, LOC103855037, LOC103855160, LOC103855166, LOC103855236, LOC103855255, LOC103855272,
LOC103855274, LOC103855290, LOC103855297, LOC103855545, LOC103855578, LOC103855606, LOC103855656, LOC103855657, LOC103855685, LOC103855687, LOC103855762, LOC103855772, LOC103855835, LOC103855853, LOC103855945, LOC103855949, LOC103855999, LOC103856035, LOC103856080, LOC103856089, LOC103856091, LOC103856141, LOC103856188, LOC103856189, LOC103856236,
LOC103856305, LOC103856373, LOC103856399, LOC103856401, LOC103856614, LOC103856685, LOC103856692, LOC103856855, LOC103856918, LOC103856919, LOC103857083, LOC103857097, LOC103857285, LOC103857310, LOC103857323, LOC103857324, LOC103857329, LOC103857332, LOC103857348, LOC103857349, LOC103857426, LOC103857487, LOC103857549, LOC103857560, LOC103857561,
LOC103857619, LOC103857661, LOC103857668, LOC103857669, LOC103857710, LOC103857719, LOC103857785, LOC103857917, LOC103858012, LOC103858120, LOC103858121, LOC103858132, LOC103858166, LOC103858261, LOC103858317, LOC103858630, LOC103858718, LOC103858738, LOC103858760, LOC103858938, LOC103858940, LOC103858947, LOC103859027, LOC103859086, LOC103859096,
LOC103859118, LOC103859150, LOC103859195, LOC103859197, LOC103859275, LOC103859355, LOC103859471, LOC103859480, LOC103859519, LOC103859555, LOC103859556, LOC103859627, LOC103859693, LOC103859694, LOC103859706, LOC103859719, LOC103859760, LOC103859916, LOC103860030, LOC103860072, LOC103860092, LOC103860096, LOC103860249, LOC103860404, LOC103860424,
LOC103860443, LOC103860444, LOC103860489, LOC103860511, LOC103860540, LOC103860695, LOC103860703, LOC103860820, LOC103860860, LOC103860861, LOC103860930, LOC103861065, LOC103861252, LOC103861341, LOC103861367, LOC103861435, LOC103861713, LOC103861714, LOC103861818, LOC103861820, LOC103861825, LOC103861914, LOC103861962, LOC103862066, LOC103862086,
LOC103862182, LOC103862229, LOC103862266, LOC103862277, LOC103862352, LOC103862403, LOC103862405, LOC103862424, LOC103862442, LOC103862481, LOC103862491, LOC103862539, LOC103862668, LOC103862692, LOC103862718, LOC103862720, LOC103862747, LOC103862757, LOC103862861, LOC103862864, LOC103862890, LOC103862971, LOC103863036, LOC103863037, LOC103863042,
LOC103863046, LOC103863107, LOC103863108, LOC103863119, LOC103863126, LOC103863188, LOC103863214, LOC103863236, LOC103863281, LOC103863293, LOC103863348, LOC103863356, LOC103863419, LOC103863433, LOC103863449, LOC103863454, LOC103863471, LOC103863487, LOC103863491, LOC103863501, LOC103863739, LOC103863742, LOC103863743, LOC103863772, LOC103863841,
LOC103863847, LOC103863854, LOC103863862, LOC103863942, LOC103863951, LOC103863965, LOC103863966, LOC103863967, LOC103863984, LOC103863985, LOC103863998, LOC103864073, LOC103864093, LOC103864170, LOC103864176, LOC103864177, LOC103864397, LOC103864473, LOC103864554, LOC103864561, LOC103864584, LOC103864585, LOC103864644, LOC103864678, LOC103864709,
LOC103864743, LOC103864851, LOC103864906, LOC103865032, LOC103865057, LOC103865059, LOC103865166, LOC103865353, LOC103865479, LOC103865527, LOC103865552, LOC103865567, LOC103865574, LOC103865576, LOC103865674, LOC103865692, LOC103865719, LOC103865872, LOC103865874, LOC103865898, LOC103865943, LOC103865957, LOC103865962, LOC103866063, LOC103866102,
LOC103866103, LOC103866137, LOC103866138, LOC103866167, LOC103866253, LOC103866265, LOC103866266, LOC103866350, LOC103866406, LOC103866451, LOC103866454, LOC103866492, LOC103866497, LOC103866509, LOC103866540, LOC103866567, LOC103866568, LOC103866577, LOC103866611, LOC103866626, LOC103866724, LOC103866755, LOC103866799, LOC103866871, LOC103866914,
LOC103866921, LOC103866954, LOC103866972, LOC103867101, LOC103867104, LOC103867138, LOC103867153, LOC103867220, LOC103867229, LOC103867406, LOC103867478, LOC103867523, LOC103867528, LOC103867579, LOC103867814, LOC103867815, LOC103867864, LOC103867876, LOC103867878, LOC103867879, LOC103867908, LOC103867910, LOC103867911, LOC103867917, LOC103868075,
LOC103868096, LOC103868205, LOC103868209, LOC103868217, LOC103868263, LOC103868387, LOC103868621, LOC103868649, LOC103868666, LOC103868672, LOC103868688, LOC103868735, LOC103868779, LOC103868887, LOC103868967, LOC103868993, LOC103869045, LOC103869049, LOC103869057, LOC103869073, LOC103869082, LOC103869087, LOC103869122, LOC103869292, LOC103869315,
LOC103869340, LOC103869374, LOC103869394, LOC103869414, LOC103869598, LOC103869625, LOC103869714, LOC103869715, LOC103869723, LOC103869902, LOC103869905, LOC103869937, LOC103870003, LOC103870041, LOC103870216, LOC103870217, LOC103870356, LOC103870380, LOC103870528, LOC103870555, LOC103870624, LOC103870633, LOC103870642, LOC103870716, LOC103870717,
LOC103870770, LOC103870866, LOC103870869, LOC103870877, LOC103870886, LOC103870998, LOC103871066, LOC103871074, LOC103871088, LOC103871115, LOC103871118, LOC103871164, LOC103871189, LOC103871192, LOC103871222, LOC103871299, LOC103871344, LOC103871432, LOC103871434, LOC103871439, LOC103871445, LOC103871451, LOC103871569, LOC103871600, LOC103871691,
LOC103871792, LOC103872002, LOC103872231, LOC103872259, LOC103872264, LOC103872356, LOC103872359, LOC103872361, LOC103872454, LOC103872466, LOC103872549, LOC103872553, LOC103872567, LOC103872618, LOC103872622, LOC103872671, LOC103872710, LOC103872717, LOC103872819, LOC103872820, LOC103872854, LOC103872914, LOC103872917, LOC103872918, LOC103872938,
LOC103873027, LOC103873180, LOC103873191, LOC103873240, LOC103873283, LOC103873469, LOC103873775, LOC103873854, LOC103873922, LOC103874020, LOC103874058, LOC103874099, LOC103874112, LOC103874214, LOC103874318, LOC103874360, LOC103874374, LOC103874376, LOC103874798, LOC103874946, LOC103875032, LOC103875205, LOC103875233, LOC103875250, LOC103875284,
LOC103875331, LOC103875354, LOC103875455, MIR1140, TRNAA-AGC, TRNAG-GCC, TRNAG-UCC, TRNAK-CUU, TRNAK-UUU, TRNAL-CAA, TRNAM-CAU, TRNAN-GUU, TRNAP-UGG, TRNAS-AGA, TRNAT-UGU, TRNAY-GUA
